Dimethylallyl diphosphate biosynthesis in Myroides indicus

Class: Isoprenoid biosynthesis. Proteins placed by automatic annotation (unreviewed entries).

Other members. Genes: C8P70_1572 (A0A4R7EUA7)
